Pathway: Ascorbate and aldarate metabolism - Streptomyces microflavus
KEGG pathway sfi00053
Organism: Streptomyces microflavus (Prokaryotes > Bacteria > Actinomycetota > Streptomyces)
The steps and any description are KEGG's general ones. This genome's genes are matched to them by orthology.
Class: Metabolism > Carbohydrate metabolism

Reactions
UDP-glucose => UDP-glucuronate. UDP-glucose + H2O + 2 NAD+ <=> UDP-glucuronate + 2 NADH + 2 H+ (R00286, EC 1.1.1.22). Catalysed by UDPglucose 6-dehydrogenase: SFUL_2654.
L-Galactose => L-Galactono-1,4-lactone. L-Galactose + NAD+ <=> L-Galactono-1,4-lactone + NADH + H+ (R07675, EC 1.1.1.122). Catalysed by D-threo-aldose 1-dehydrogenase: SFUL_52.
D-Glucuronolactone <=> D-Glucarate. D-Glucuronolactone + NAD+ + 2 H2O <=> D-Glucarate + NADH + H+ (R02957, EC 1.2.1.3). Catalysed by aldehyde dehydrogenase (NAD+): SFUL_976, SFUL_3082, SFUL_1239, SFUL_2957, SFUL_4716, SFUL_1909.
D-Glucarate <=> 5-Dehydro-4-deoxy-D-glucarate. D-Glucarate <=> 5-Dehydro-4-deoxy-D-glucarate + H2O (R02752, EC 4.2.1.40). Catalysed by glucarate dehydratase: SFUL_1212.
5-Dehydro-4-deoxy-D-glucarate <=> 2,5-Dioxopentanoate. 5-Dehydro-4-deoxy-D-glucarate <=> 2,5-Dioxopentanoate + H2O + CO2 (R02279, EC 4.2.1.41). Catalysed by 5-dehydro-4-deoxyglucarate dehydratase: SFUL_1460.
2,5-Dioxopentanoate <=> 2-Oxoglutarate. 2,5-Dioxopentanoate + NADP+ + H2O <=> 2-Oxoglutarate + NADPH + H+ (R00264, EC 1.2.1.3). Catalysed by aldehyde dehydrogenase (NAD+): SFUL_976, SFUL_3082, SFUL_1239, SFUL_2957, SFUL_4716, SFUL_1909.
D-Glucarate <=> 2-Dehydro-3-deoxy-D-glucarate. D-Glucarate <=> 2-Dehydro-3-deoxy-D-glucarate + H2O (R08056, EC 4.2.1.40). Catalysed by glucarate dehydratase: SFUL_1212.
D-Galacturonate => D-Galactaro-1,5-lactone. D-Galacturonate + NAD+ <=> D-Galactaro-1,5-lactone + NADH + H+ (R10841, EC 1.1.1.203). Catalysed by uronate dehydrogenase: SFUL_2918.
